UDP-N-acetyl-alpha-D-glucosamine biosynthesis in Rubellimicrobium rubrum

Class: Nucleotide-sugar biosynthesis. Proteins placed by automatic annotation (unreviewed entries).

Sub-pathway: UDP-N-acetyl-alpha-D-glucosamine from N-acetyl-alpha-D-glucosamine 1-phosphate
Step 1 of 1: UDP-N-acetylglucosamine diphosphorylase (EC 2.7.7.23); glucosamine-1-phosphate N-acetyltransferase (EC 2.3.1.157). Genes: glmU (FHG66_06930, A0A5C4MYE4)
  N-acetyl-alpha-D-glucosamine 1-phosphate + UTP + H(+) = UDP-N-acetyl-alpha-D-glucosamine + diphosphate [RHEA:13509]
  alpha-D-glucosamine 1-phosphate + acetyl-CoA = N-acetyl-alpha-D-glucosamine 1-phosphate + CoA + H(+) [RHEA:13725]
